Organism: Trochodendron aralioides
Source: MapMan bin assignment (PLAZA 5.0)

Mannan synthase activities (9):
TAR636G0673, TAR625G1038, TAR636G0235, TAR636G1960, TAR623G0566, TAR633G0848, TAR375G0385, TAR381G0598, TAR375G0203

Mannan accessory protein (2):
TAR383G0037, TAR383G0397

Galactoglucomannan galactosyltransferase (1):
TAR381G1361

MapMan bin: Cell wall organisation > hemicellulose > heteromannan > biosynthesis
Identifier: 21.2.3.1
Parent bin: Cell wall organisation > hemicellulose > heteromannan
Child terms with annotated genes: Cell wall organisation > hemicellulose > heteromannan > biosynthesis > mannan synthase activities (9); Cell wall organisation > hemicellulose > heteromannan > biosynthesis > mannan biosynthesis accessory protein (2); Cell wall organisation > hemicellulose > heteromannan > biosynthesis > galactoglucomannan galactosyltransferase (MUCI10) (1)
